Organism: Populus trichocarpa
Source: PlantRegMap
Method: promoter motif matches that lie in conserved elements or pass the FunTFBS conservation filter

Targets with a functional binding site (FunTFBS) (8):
Potri.001G416700, Potri.001G459500, Potri.001G459600, Potri.002G142400, Potri.004G028700, Potri.006G173600, Potri.009G071900, Potri.011G046000

Targets with a motif in a conserved element (44):
Potri.001G105400, Potri.001G189500, Potri.001G245400, Potri.001G331600, Potri.001G404100, Potri.001G454500, Potri.002G036400, Potri.002G036500, Potri.002G231200, Potri.002G231300, Potri.003G074000, Potri.003G133600, Potri.005G171400, Potri.006G126700, Potri.007G038000, Potri.007G064700, Potri.008G097700, Potri.009G047400, Potri.010G006000, Potri.010G099100, Potri.010G194800, Potri.011G132500, Potri.011G143400, Potri.012G014500, Potri.012G089100,
Potri.013G036800, Potri.013G109600, Potri.013G110200, Potri.013G138300, Potri.013G139600, Potri.013G143200, Potri.015G091600, Potri.016G028000, Potri.016G094200, Potri.017G124700, Potri.018G078000, Potri.018G130700, Potri.019G106500, Potri.019G109300, Potri.019G110500, Potri.T022800, Potri.T058600, Potri.T074500, Potri.T085500

Regulon: Potri.007G012100 targets
